Pathway: Biotin metabolism - Virgibacillus phasianinus
KEGG pathway vil00780
Organism: Virgibacillus phasianinus (Prokaryotes > Bacteria > Bacilli > Virgibacillus)
The steps and any description are KEGG's general ones. This genome's genes are matched to them by orthology.
Class: Metabolism > Metabolism of cofactors and vitamins

Pimeloyl-ACP biosynthesis, BioC-BioH pathway, malonyl-ACP => pimeloyl-ACP (module M00572, partly present)
(1) Malonyl-[acyl-carrier protein] => Malonyl-[acp] methyl ester. Reaction R09543. No gene is listed for this step.
(2) Malonyl-[acp] methyl ester => 3-Ketoglutaryl-[acp] methyl ester. Malonyl-[acp] methyl ester + Malonyl-[acyl-carrier protein] <=> 3-Ketoglutaryl-[acp] methyl ester + CO2 + Acyl-carrier protein (R10115, EC 2.3.1.179). Catalysed by 3-oxoacyl-[acyl-carrier-protein] synthase II: CFK37_16750, fabF (CFK37_00585), fabF (CFK37_08210).
(3) 3-Ketoglutaryl-[acp] methyl ester => 3-Hydroxyglutaryl-[acp] methyl ester. 3-Ketoglutaryl-[acp] methyl ester + NADPH + H+ <=> 3-Hydroxyglutaryl-[acp] methyl ester + NADP+ (R10116, EC 1.1.1.100). Catalysed by 3-oxoacyl-[acyl-carrier protein] reductase: CFK37_10605, CFK37_09165, CFK37_18535, CFK37_10960, CFK37_15530, CFK37_15840.
(4) 3-Hydroxyglutaryl-[acp] methyl ester => Enoylglutaryl-[acp] methyl ester. 3-Hydroxyglutaryl-[acp] methyl ester <=> Enoylglutaryl-[acp] methyl ester + H2O (R10117, EC 4.2.1.59). Catalysed by 3-hydroxyacyl-[acyl-carrier-protein] dehydratase: fabZ (CFK37_07970).
(5) Enoylglutaryl-[acp] methyl ester => Glutaryl-[acp] methyl ester. Enoylglutaryl-[acp] methyl ester + NADPH + H+ <=> Glutaryl-[acp] methyl ester + NADP+ (R10118, EC 1.3.1.10). Catalysed by enoyl-[acyl-carrier protein] reductase I: CFK37_11205.
(6) Glutaryl-[acp] methyl ester => 3-Ketopimeloyl-[acp] methyl ester. Glutaryl-[acp] methyl ester + Malonyl-[acyl-carrier protein] <=> 3-Ketopimeloyl-[acp] methyl ester + CO2 + Acyl-carrier protein (R10119, EC 2.3.1.179). Catalysed by 3-oxoacyl-[acyl-carrier-protein] synthase II: CFK37_16750, fabF.
(7) 3-Ketopimeloyl-[acp] methyl ester => 3-Hydroxypimeloyl-[acp] methyl ester. 3-Ketopimeloyl-[acp] methyl ester + NADPH + H+ <=> 3-Hydroxypimeloyl-[acp] methyl ester + NADP+ (R10120, EC 1.1.1.100). Catalysed by 3-oxoacyl-[acyl-carrier protein] reductase: CFK37_10605, CFK37_09165, CFK37_18535, CFK37_10960, CFK37_15530, CFK37_15840.
(8) 3-Hydroxypimeloyl-[acp] methyl ester => Enoylpimeloyl-[acp] methyl ester. 3-Hydroxypimeloyl-[acp] methyl ester <=> Enoylpimeloyl-[acp] methyl ester + H2O (R10121, EC 4.2.1.59). Catalysed by 3-hydroxyacyl-[acyl-carrier-protein] dehydratase: fabZ.
(9) Enoylpimeloyl-[acp] methyl ester => Pimeloyl-[acyl-carrier protein] methyl ester. Enoylpimeloyl-[acp] methyl ester + NADPH + H+ <=> Pimeloyl-[acyl-carrier protein] methyl ester + NADP+ (R10122, EC 1.3.1.10). Catalysed by enoyl-[acyl-carrier protein] reductase I: CFK37_11205.
(10) Pimeloyl-[acyl-carrier protein] methyl ester => Pimeloyl-[acyl-carrier protein]. Reaction R09725. No gene is listed for this step.

Biotin biosynthesis, pimeloyl-ACP/CoA => biotin (module M00123, partly present)
(1) Pimeloyl-[acyl-carrier protein] => 8-Amino-7-oxononanoate. Reaction R10124. No gene is listed for this step.
(2) New starting compound: Pimeloyl-CoA => 8-Amino-7-oxononanoate. Reaction R03210. No gene is listed for this step.
(3) 8-Amino-7-oxononanoate => 7,8-Diaminononanoate. Reaction R03231. No gene is listed for this step.
* Alternative to step 3: 8-Amino-7-oxononanoate => 7,8-Diaminononanoate. L-Lysine + 8-Amino-7-oxononanoate <=> L-2-Aminoadipate 6-semialdehyde + 7,8-Diaminononanoate (R10699, EC 2.6.1.105). Catalysed by lysine---8-amino-7-oxononanoate aminotransferase: CFK37_17920.
(4) 7,8-Diaminononanoate => Dethiobiotin. ATP + 7,8-Diaminononanoate + CO2 <=> ADP + Orthophosphate + Dethiobiotin (R03182, EC 6.3.3.3). Catalysed by dethiobiotin synthetase: CFK37_17925.
(5) Dethiobiotin => Biotin. Dethiobiotin + Sulfur donor + 2 S-Adenosyl-L-methionine + 2 e- + 2 H+ <=> Biotin + 2 L-Methionine + 2 5'-Deoxyadenosine (R01078, EC 2.8.1.6). Catalysed by biotin synthase: CFK37_04245.

Further reactions
* 8-Amino-7-(carboxyamino)nonanoate => Dethiobiotin. 8-Amino-7-(carboxyamino)nonanoate + ATP <=> Dethiobiotin + ADP + Orthophosphate (R12934, EC 6.3.3.3). Catalysed by dethiobiotin synthetase: CFK37_17925.
* Biotin => Biotinyl-5'-AMP. ATP + Biotin <=> Diphosphate + Biotinyl-5'-AMP (R01074, EC 6.3.4.15). Catalysed by BirA family transcriptional regulator, biotin operon repressor / biotin---[acetyl-CoA-carboxylase] ligase: CFK37_14920.
* Biotinyl-5'-AMP => Holo-[carboxylase]. Biotinyl-5'-AMP + Apo-[carboxylase] <=> AMP + Holo-[carboxylase] (R05145, EC 6.3.4.15). Catalysed by BirA family transcriptional regulator, biotin operon repressor / biotin---[acetyl-CoA-carboxylase] ligase: CFK37_14920.
